GMP biosynthesis via salvage pathway in Acetobacter nitrogenifigens DSM 23921 = NBRC 105050

Class: Purine metabolism. Proteins placed by automatic annotation (unreviewed entries).

Sub-pathway: GMP from guanine
Step 1 of 1: hypoxanthine phosphoribosyltransferase (EC 2.4.2.8); xanthine phosphoribosyltransferase (EC 2.4.2.22). Genes: gpt (ANI02nite_30840, A0A511XE16)
  IMP + diphosphate = hypoxanthine + 5-phospho-alpha-D-ribose 1-diphosphate [RHEA:17973]
  GMP + diphosphate = guanine + 5-phospho-alpha-D-ribose 1-diphosphate [RHEA:25424]
  XMP + diphosphate = xanthine + 5-phospho-alpha-D-ribose 1-diphosphate [RHEA:10800]
